Tmprss11f
Organism: Rattus norvegicus (translated from human by orthology)
Evidence: text mining, prediction, high-throughput screens or automatic expansion of pathway diagrams; not curated as such by hand
Identifier: F1M6D3

Text-mined or predicted regulation:
1. Transcription factors without a cited paper, each regulates transcription of Tmprss11f: E2f4, Foxa1, Gata3 [PAZAR, DoRothEA confidence D]; Nr5a2 [ReMap, DoRothEA confidence D]